Organism: Talaromyces islandicus. Proteins placed by automatic annotation (unreviewed entries).

Other members. Genes: PISL3812_01398 (A0A0U1LMM8), PISL3812_01242 (A0A0U1LNA1), PISL3812_05776 (A0A0U1LZZ0)

Pathway: protein sumoylation (protein modification) in Talaromyces islandicus.
